EMBL GEMs Streptomyces uncialis DCA2648: Butanoate metabolism
Organism: Streptomyces uncialis DCA2648
3 reactions and 4 genes.
The model file names no subsystems; reactions are grouped by the subsystem or pathway that their identifiers have in BiGG, VMH, KEGG or MetaCyc, so a group may be only a fragment of its pathway.

1. Acetoin dehydrogenase (ACTD), EC 1.1.1.303
   NAD+ + R Acetoin → H+ + NADH + Diacetyl  (cytosol)
   Genes: WP_073792557.1

2. Acetoin dehydrogenase (ACTDa)
   NADP+ + R Acetoin → H+ + NADPH + Diacetyl  (cytosol)
   Genes: WP_073792557.1

3. HCO3 equilibration reaction (HCO3E), EC 4.2.1.1
   CO2 + H2O ⇌ H+ + Bicarbonate  (cytosol)
   Genes: OG711_RS09515 [WP_073789708_1] or WP_073789903.1 or WP_073793023.1 (can also be spontaneous)